Organism: Homo sapiens
Evidence: text mining, prediction, high-throughput screens or automatic expansion of pathway diagrams; not curated as such by hand

Text-mined or predicted regulation:
1. NR5A1 (Steroidogenic factor 1) induces transcription of [this gene product] [ExTRI; PMID 24321386]
2. Transcription factors without a cited paper, each regulates transcription of [this gene product]: ATF1, FOXK2, KLF1, KLF13, NFE2L2, NFYA, NFYB, ZNF589 [ReMap, DoRothEA confidence D]; CEBPA, CTCF, EGR1, ETS1, FOS, GATA2, HNF4A, PRDM14, STAT1, ZNF263 [PAZAR, DoRothEA confidence D]; E2F4 [PAZAR, ReMap, DoRothEA confidence B]; ESR1 [HOCOMOCO, PAZAR, DoRothEA confidence C]; USF1 [ENCODE-proximal]

Target: FDXR
Identifier: P22570
Protein name: NADPH:adrenodoxin oxidoreductase, mitochondrial